Clusters of the STRING functional association network
Organism: Manihot esculenta

Mixed, incl. Hotdog acyl-CoA thioesterase (ACOT)-type domain, and poly(A)+ mRNA export from nucleus: MANES_S049100, A0A2C9UT48, A0A2C9UUY6, A0A2C9VCK1, A0A2C9VZP0, A0A2C9WHB2
Mixed, incl. 5 nucleotidase family, and Organic Anion Transporter Polypeptide (OATP) family: A0A2C9U028, A0A2C9U6L1, A0A2C9UDL6, A0A2C9UHJ7, A0A2C9UR69, A0A2C9USM8, A0A2C9V6I6, A0A2C9VB27, A0A2C9VWS4, A0A2C9W511, A0A2C9W9H4
Mixed, incl. Organic Anion Transporter Polypeptide (OATP) family, and Tail specific protease: A0A2C9U6L1, A0A2C9UHJ7, A0A2C9UR69, A0A2C9USM8, A0A2C9VB27, A0A2C9W511
5 nucleotidase family: A0A2C9U028, A0A2C9UDL6, A0A2C9V6I6, A0A2C9VWS4, A0A2C9W9H4
PAN-like domain, and Proline-rich receptor-like protein kinase PERK1-13-like: A0A2C9U613, A0A2C9U7Y6, A0A2C9UY29, A0A2C9V0C9, A0A2C9VN68
Legume lectin, alpha chain, conserved site, and Protein kinase domain: A0A2C9U2L0, A0A2C9UW38, A0A2C9UXE1, A0A2C9UZH0, A0A2C9VYM1
Mixed, incl. Cullin family protein binding, and Protein neddylation: A0A251JTB2, A0A251KR25, A0A251L433, A0A251L618, A0A251LEG2, A0A2C9U4A4, A0A2C9U563, A0A2C9UC39, A0A2C9UDC4, A0A2C9UDT4, A0A2C9UIP5, A0A2C9UJY6, A0A2C9ULQ5, A0A2C9URS5, A0A2C9UTY4, A0A2C9UV73, A0A2C9UVP2, A0A2C9V273, A0A2C9V434, A0A2C9V4A3, A0A2C9VBE6, A0A2C9VDS9, A0A2C9VFM4, A0A2C9VI05, A0A2C9VU77, A0A2C9VXL7, A0A2C9VZU1, A0A2C9VZX1, A0A2C9W1X5, A0A2C9W3G6, A0A2C9W8X2, A0A2C9W924, A0A2C9W9Y3, A0A2C9WAU4, A0A2C9WB94, A0A2C9WCS0, A0A2C9WEB1, A0A2C9WEJ0, A0A2C9WFE5, A0A2C9WGT0, A0A2C9WJ40, A0A2C9WK23, A0A2C9WK46, A0A2C9WN95
VWA / Hh  protein intein-like, and WD40-like Beta Propeller Repeat: MANES_S025800, MANES_S037900, A0A2C9U2H7, A0A2C9VE86, A0A2C9VE96, A0A2C9VEA2
Mixed, incl. Protein neddylation, and Cullin: A0A251JTB2, A0A251L433, A0A251L618, A0A251LEG2, A0A2C9U4A4, A0A2C9U563, A0A2C9UC39, A0A2C9UDC4, A0A2C9ULQ5, A0A2C9URS5, A0A2C9UTY4, A0A2C9UV73, A0A2C9UVP2, A0A2C9V273, A0A2C9V434, A0A2C9VBE6, A0A2C9VDS9, A0A2C9VFM4, A0A2C9VI05, A0A2C9VZU1, A0A2C9VZX1, A0A2C9W3G6, A0A2C9W8X2, A0A2C9W924, A0A2C9W9Y3, A0A2C9WAU4, A0A2C9WB94, A0A2C9WEB1, A0A2C9WFE5, A0A2C9WGT0, A0A2C9WJ40, A0A2C9WK46, A0A2C9WN95
Protein OCTOPUS-like, and Coatomer subunit zeta: A0A251L3N1, A0A2C9UQM9, A0A2C9UW59, A0A2C9V0U5, A0A2C9WGP5
Mixed, incl. Protein neddylation, and Cullin family: A0A251JTB2, A0A251L433, A0A251L618, A0A2C9U4A4, A0A2C9U563, A0A2C9UC39, A0A2C9UDC4, A0A2C9ULQ5, A0A2C9URS5, A0A2C9UTY4, A0A2C9UV73, A0A2C9UVP2, A0A2C9V273, A0A2C9V434, A0A2C9VBE6, A0A2C9VDS9, A0A2C9VI05, A0A2C9VZU1, A0A2C9W8X2, A0A2C9W924, A0A2C9W9Y3, A0A2C9WAU4, A0A2C9WB94, A0A2C9WFE5, A0A2C9WGT0, A0A2C9WJ40, A0A2C9WN95
Glutaredoxin, and Root UVB sensitive family: MANES_S109900, MANES_S042000, MANES_S013900, A0A251JUA2, A0A2C9TZX9, A0A2C9U2M8, A0A2C9U768, A0A2C9UAX2, A0A2C9UI42, A0A2C9UJQ1, A0A2C9UPA4, A0A2C9UPQ4, A0A2C9UT58, A0A2C9V487, A0A2C9V549, A0A2C9V5E3, A0A2C9V6S6, A0A2C9V7V6, A0A2C9V9K6, A0A2C9V9R7, A0A2C9VDF0, A0A2C9VDP5, A0A2C9VDP6, A0A2C9VEE0, A0A2C9VEE2, A0A2C9VHG2, A0A2C9VI47, A0A2C9VJ05, A0A2C9VJH0, A0A2C9VJR3, A0A2C9VL19, A0A2C9VL25, A0A2C9VM79, A0A2C9VN63, A0A2C9VNJ8, A0A2C9VNK9, A0A2C9VSF4, A0A2C9VTU3, A0A2C9W3J0, A0A2C9W499, A0A2C9W9T4, A0A2C9WCE9, A0A2C9WH36, A0A2C9WJI0, A0A2C9WKI8
Glutaredoxin: MANES_S109900, MANES_S013900, A0A2C9UAX2, A0A2C9V487, A0A2C9V5E3, A0A2C9V6S6, A0A2C9V7V6, A0A2C9V9K6, A0A2C9VDF0, A0A2C9VDP5, A0A2C9VDP6, A0A2C9VEE2, A0A2C9VHG2, A0A2C9VJ05, A0A2C9VJR3, A0A2C9VL19, A0A2C9VL25, A0A2C9VM79, A0A2C9VN63, A0A2C9VNJ8, A0A2C9VNK9, A0A2C9VSF4, A0A2C9VTU3, A0A2C9W9T4, A0A2C9WCE9, A0A2C9WJI0
Sensory Perception: MANES_S013900, A0A2C9V487, A0A2C9V5E3, A0A2C9V6S6, A0A2C9V7V6, A0A2C9V9K6, A0A2C9VDF0, A0A2C9VDP5, A0A2C9VEE2, A0A2C9VHG2, A0A2C9VJ05, A0A2C9VJR3, A0A2C9VL25, A0A2C9VM79, A0A2C9VNJ8, A0A2C9VNK9, A0A2C9WJI0
Sensory Perception: MANES_S013900, A0A2C9V487, A0A2C9V5E3, A0A2C9V7V6, A0A2C9VDF0, A0A2C9VHG2, A0A2C9VJ05, A0A2C9VJR3, A0A2C9VL25, A0A2C9VNJ8, A0A2C9VNK9, A0A2C9WJI0
Protein neddylation, and Cullin binding: A0A251JTB2, A0A251L433, A0A2C9U563, A0A2C9UC39, A0A2C9UDC4, A0A2C9ULQ5, A0A2C9URS5, A0A2C9UTY4, A0A2C9UV73, A0A2C9UVP2, A0A2C9VDS9, A0A2C9VI05, A0A2C9W8X2, A0A2C9W9Y3, A0A2C9WAU4, A0A2C9WB94, A0A2C9WJ40
Sensory Perception: MANES_S013900, A0A2C9V7V6, A0A2C9VDF0, A0A2C9VJR3, A0A2C9VL25, A0A2C9WJI0
Protein of unknown function DUF1997, and Glutaredoxin: A0A2C9V6S6, A0A2C9V9K6, A0A2C9VDP5, A0A2C9VEE2, A0A2C9VM79
Protein neddylation: A0A251JTB2, A0A2C9UC39, A0A2C9UDC4, A0A2C9URS5, A0A2C9UTY4, A0A2C9UV73, A0A2C9UVP2, A0A2C9W9Y3, A0A2C9WAU4, A0A2C9WB94, A0A2C9WJ40
Mixed, incl. Glutathione peroxidase activity, and Actin filament: MANES_S109900, A0A2C9UAX2, A0A2C9VN63, A0A2C9W9T4, A0A2C9WCE9
Mixed, incl. Root UVB sensitive family, and EutQ-like cupin domain: A0A251JUA2, A0A2C9TZX9, A0A2C9U2M8, A0A2C9U768, A0A2C9UI42, A0A2C9UJQ1, A0A2C9UPA4, A0A2C9UPQ4, A0A2C9UT58, A0A2C9V549, A0A2C9V9R7, A0A2C9VEE0, A0A2C9VI47, A0A2C9VJH0, A0A2C9W3J0, A0A2C9W499, A0A2C9WH36, A0A2C9WKI8
NEDD8 activating enzyme activity, and NEDD8 transferase activity: A0A2C9UC39, A0A2C9URS5, A0A2C9UTY4, A0A2C9UV73, A0A2C9UVP2, A0A2C9WAU4
Mixed, incl. Uncharacterised protein family UPF0114, and Domain in TBC and LysM domain containing proteins: A0A251JUA2, A0A2C9TZX9, A0A2C9UJQ1, A0A2C9VEE0, A0A2C9VJH0, A0A2C9WKI8
Root UVB sensitive family, and PLAC8 family: A0A2C9U2M8, A0A2C9UT58, A0A2C9V549, A0A2C9V9R7, A0A2C9VI47, A0A2C9W3J0, A0A2C9W499, A0A2C9WH36
Beta-glucuronidase activity, and Nucleoid-associated protein YbaB/EbfC family: A0A251JB62, A0A2C9VG15, A0A2C9VP82, A0A2C9W3K7, A0A2C9W5Y7
Proton/oligopeptide cotransporters: MANES_S096800, A0A2C9U267, A0A2C9U2C1, A0A2C9U339, A0A2C9U3A5, A0A2C9U3W0, A0A2C9U490, A0A2C9U6E7, A0A2C9U7J6, A0A2C9UA30, A0A2C9UBT5, A0A2C9UEQ1, A0A2C9UG45, A0A2C9UH66, A0A2C9UHQ7, A0A2C9UI68, A0A2C9UKN7, A0A2C9ULI5, A0A2C9UQP9, A0A2C9UX58, A0A2C9V1B2, A0A2C9V6F7, A0A2C9V9D9, A0A2C9V9G5, A0A2C9VAM0, A0A2C9VBS8, A0A2C9VED8, A0A2C9VEI3, A0A2C9VFW7, A0A2C9VGK8, A0A2C9VI75, A0A2C9VIA6, A0A2C9VIU8, A0A2C9VJD2, A0A2C9VTT4, A0A2C9VX03, A0A2C9VX33, A0A2C9W0M8, A0A2C9W335, A0A2C9W3I2, A0A2C9W762, A0A2C9WFW5, A0A2C9WM43, A0A2C9WM91, A0A2C9WNK0, A0A2C9WPS4
Proton/oligopeptide cotransporters: MANES_S096800, A0A2C9U267, A0A2C9U2C1, A0A2C9U339, A0A2C9U3A5, A0A2C9U3W0, A0A2C9U490, A0A2C9U7J6, A0A2C9UA30, A0A2C9UBT5, A0A2C9UEQ1, A0A2C9UG45, A0A2C9UH66, A0A2C9UI68, A0A2C9UKN7, A0A2C9ULI5, A0A2C9UQP9, A0A2C9V1B2, A0A2C9V6F7, A0A2C9V9D9, A0A2C9V9G5, A0A2C9VAM0, A0A2C9VED8, A0A2C9VFW7, A0A2C9VGK8, A0A2C9VI75, A0A2C9VIA6, A0A2C9VIU8, A0A2C9VJD2, A0A2C9VTT4, A0A2C9VX03, A0A2C9VX33, A0A2C9W0M8, A0A2C9W335, A0A2C9W3I2, A0A2C9W762, A0A2C9WFW5, A0A2C9WM43, A0A2C9WM91, A0A2C9WNK0, A0A2C9WPS4
Proton/oligopeptide cotransporters: MANES_S096800, A0A2C9U267, A0A2C9U339, A0A2C9U3W0, A0A2C9U490, A0A2C9U7J6, A0A2C9UA30, A0A2C9UBT5, A0A2C9UEQ1, A0A2C9UG45, A0A2C9UH66, A0A2C9UI68, A0A2C9UKN7, A0A2C9ULI5, A0A2C9UQP9, A0A2C9V1B2, A0A2C9V6F7, A0A2C9V9D9, A0A2C9VAM0, A0A2C9VED8, A0A2C9VFW7, A0A2C9VGK8, A0A2C9VI75, A0A2C9VIA6, A0A2C9VIU8, A0A2C9VJD2, A0A2C9VX03, A0A2C9VX33, A0A2C9W0M8, A0A2C9W3I2, A0A2C9W762, A0A2C9WFW5, A0A2C9WM43, A0A2C9WM91, A0A2C9WNK0, A0A2C9WPS4
Proton-dependent oligopeptide transporter family: MANES_S096800, A0A2C9U339, A0A2C9U3W0, A0A2C9U490, A0A2C9U7J6, A0A2C9UA30, A0A2C9UBT5, A0A2C9UEQ1, A0A2C9UG45, A0A2C9UH66, A0A2C9UI68, A0A2C9UKN7, A0A2C9ULI5, A0A2C9UQP9, A0A2C9V1B2, A0A2C9V6F7, A0A2C9V9D9, A0A2C9VAM0, A0A2C9VIA6, A0A2C9VIU8, A0A2C9VJD2, A0A2C9VX03, A0A2C9VX33, A0A2C9W0M8, A0A2C9W3I2, A0A2C9W762, A0A2C9WFW5, A0A2C9WM43, A0A2C9WM91, A0A2C9WNK0, A0A2C9WPS4
Proton-dependent oligopeptide transporter family, and Divergent PAP2 family: MANES_S096800, A0A2C9U339, A0A2C9U490, A0A2C9U7J6, A0A2C9UA30, A0A2C9UBT5, A0A2C9UEQ1, A0A2C9UH66, A0A2C9UI68, A0A2C9UKN7, A0A2C9ULI5, A0A2C9UQP9, A0A2C9V9D9, A0A2C9VAM0, A0A2C9VIU8, A0A2C9VJD2, A0A2C9VX03, A0A2C9VX33, A0A2C9W0M8, A0A2C9W3I2, A0A2C9W762, A0A2C9WM91, A0A2C9WNK0, A0A2C9WPS4
Divergent PAP2 family, and POT family: A0A2C9U339, A0A2C9U490, A0A2C9UA30, A0A2C9UBT5, A0A2C9UEQ1, A0A2C9UKN7, A0A2C9UQP9, A0A2C9V9D9, A0A2C9VAM0, A0A2C9VIU8, A0A2C9VX03, A0A2C9VX33, A0A2C9W0M8, A0A2C9W3I2, A0A2C9W762, A0A2C9WM91, A0A2C9WNK0, A0A2C9WPS4
Divergent PAP2 family: A0A2C9UA30, A0A2C9UEQ1, A0A2C9UQP9, A0A2C9W0M8, A0A2C9W762
POT family: A0A2C9UKN7, A0A2C9VIU8, A0A2C9VX03, A0A2C9W3I2, A0A2C9WM91, A0A2C9WPS4
Phloem loading, and Proton-dependent oligopeptide transporter family: MANES_S096800, A0A2C9U7J6, A0A2C9UI68, A0A2C9ULI5, A0A2C9VJD2
NPR1 interacting: A0A2C9VBU1, A0A2C9VGV7, A0A2C9VTP5, A0A2C9WNB2, A0A2C9WQU0
Precursor of CEP13/CEP14, and Protein IDA-like: A0A2C9U527, A0A2C9U8U4, A0A2C9UPP1, A0A2C9USN0, A0A2C9UWF1, A0A2C9UWU8
Cytosolic large ribosomal subunit: MANES_S099500, MANES_S063000, A0A251J6Y8, A0A251JCV2, A0A251JE38, A0A251JKG1, A0A251KKW0, A0A251LJK8, A0A2C9U518, A0A2C9U5N6, A0A2C9U6K5, A0A2C9U9F8, A0A2C9UFI1, A0A2C9UG13, A0A2C9UJ04, A0A2C9UMX2, A0A2C9UNT4, A0A2C9UR13, A0A2C9USC1, A0A2C9UVT6, A0A2C9V0E6, A0A2C9V304, A0A2C9V405, A0A2C9V6B9, A0A2C9V8C6, A0A2C9V9J5, A0A2C9V9V4, A0A2C9VB45, A0A2C9VC63, A0A2C9VD97, A0A2C9VDD5, A0A2C9VHA3, A0A2C9VL08, A0A2C9VN96, A0A2C9VTW4, A0A2C9VVX8, A0A2C9VYA6, A0A2C9W443, A0A2C9W590, A0A2C9W9B1, A0A2C9WDT8, A0A2C9WJF0
Uncharacterized: A0A2C9V337, A0A2C9V3A7, A0A2C9V4F3, A0A2C9V4S0, A0A2C9WPY2
Mixed, incl. Found in Skp1 protein family, and Cullin family: A0A251L618, A0A2C9U4A4, A0A2C9V434, A0A2C9VBE6, A0A2C9VZU1, A0A2C9WFE5
Mixed, incl. S-phase kinase-associated protein 1, and F-box only protein FBXO9/FBXO48: A0A251LEG2, A0A2C9VFM4, A0A2C9VZX1, A0A2C9W3G6, A0A2C9WEB1, A0A2C9WK46
